Organism: Schizosaccharomyces pombe

Inferred computationally, by protein orthology, from the curated human pathway; names of forms and residue numbers follow that pathway's proteins.

Steps:

Step 1. Formation of UPF1:eRF3 complex on mRNA with a premature termination codon and no Exon Junction Complex
UPF1 + Translated mRNA Complex with Premature Termination Codon Not Preceding Exon Junction -> UPF1:eRF3 Complex on Translated mRNA
Location: cytosol
Where:
  Translated mRNA Complex with Premature Termination Codon Not Preceding Exon Junction = complex of eRF3:GDP, 80S ribosome, sup45, Ghost homologue of tRNA, mRNA Complex with a Premature Termination Codon Not Preceding an Exon Junction
  eRF3:GDP = complex of eRF3, GDP
  eRF3 = any of GSPT1 (sup35), GSPT2 (sup35)
  80S ribosome = complex of 60S ribosomal complex, 40S ribosomal complex
  60S ribosomal complex = complex of Homologues of RPL27A, rpl2502, RPL13, rpl101, RPL35, RPL26, Homologues of RPL8, Ghost homologue of 5S rRNA, rpl44, Ghost homologue of 28S rRNA, rpp0, Ghost homologue of RPL37A, Homologues of RPL13A, Homologues of RPL37, rpl2401, rpl2702, Homologues of RPL18A, rpl3001, rpl8, RPL10,RPL10L, rpl1702, Homologues of RPL11, Ghost homologue of RPL22,RPL22L1, Homologues of RPLP1, Homologues of RPL12, Homologues of RPL18, Ghost homologue of RPL34, RPL14, RPL35A, Homologues of RPL21, RPL29, Ghost homologue of 5.8S rRNA, rpl1902, rpl502, Ghost homologue of RPL41, rpl402, rpl701, rpl901, Homologues of RPL36, RPL31, rpl3801, rpl3201, rpl42, RPL3,RPL3L, rpp203, Homologues of RPL23, Homologues of RPL15, RPL39, Ghost homologue of RPL40, RPL6
  Homologues of RPL27A = any of rpl2802, rpl2801
  Homologues of RPL8 = any of rpl801, rpl802, rpl803
  Homologues of RPL13A = any of rpl1602, rpl1601
  Homologues of RPL37 = any of RPL37 (rpl3702), RPL37 (rpl3703)
  Homologues of RPL18A = any of rpl2001, rpl2002
  RPL10,RPL10L = any of rpl1001(2-214), Homologues of RPL10L
  Homologues of RPL10L = any of rpl1001(1-214), rpl1002
  Homologues of RPL11 = any of rpl1101, rpl1102
  Homologues of RPLP1 = any of rpp101, rpp102
  Homologues of RPL12 = any of rpl1201, rpl1202
  Homologues of RPL18 = any of rpl1801, rpl1802
  Homologues of RPL21 = any of rpl2102, rpl2101
  Homologues of RPL36 = any of rpl3602, rpl3601
  RPL3,RPL3L = any of rpl301(2-403), Homologues of RPL3L
  Homologues of RPL3L = any of rpl302, rpl301(1-407)
  Homologues of RPL23 = any of rpl2301, rpl2302
  Homologues of RPL15 = any of RPL15, rpl1502
  40S ribosomal complex = complex of rps1002, Homologues of RPS15, Homologues of RPS5, Homologues of RPS16, RPS4X,RPS4Y1,RPS4Y2, RPS3, RPS27, rps2501, RPS20, Homologues of RPS24, rps101, rps802, Ghost homologue of 18S rRNA, rps1201, Ghost homologue of RPS27A(77-156), Homologues of RPS15A, rps2602, RPS2(1-293), rps602, Homologues of RPS18, RPS13, Ghost homologue of FAU, Homologues of RPS14, rps1901, RPS29, Homologues of RPS17, RPS7, Homologues of RPS23, Homologues of RPS11, rps001, RPS21, Homologues of RPS28, rps901
  Homologues of RPS15 = any of rps1501, rps1502
  Homologues of RPS5 = any of RPS5, rps502
  Homologues of RPS16 = any of rps1601, rps1602
  RPS4X,RPS4Y1,RPS4Y2 = any of Homologues of RPS4X, Homologues of RPS4Y1
  Homologues of RPS4X = any of rps401(2-263), rps402(2-263)
  Homologues of RPS4Y1 = any of rps401(1-263), rps403, rps402(1-263)
  Homologues of RPS24 = any of rps2401, rps2402
  Homologues of RPS15A = any of rps2201, rps2202
  Homologues of RPS18 = any of rps1801, rps1802
  Homologues of RPS14 = any of rps1401, rps1402
  Homologues of RPS17 = any of rps1701, rps1702
  Homologues of RPS23 = any of RPS23, rps2302
  Homologues of RPS11 = any of rps1101, rps1102
  Homologues of RPS28 = any of rps2801, rps2802
  mRNA Complex with a Premature Termination Codon Not Preceding an Exon Junction = complex of mRNA with premature termination codon not preceding exon junction, tif471, Homologues of PABPC1, Cap Binding Complex (CBC)
  Homologues of PABPC1 = any of pab1(1-636), rnp24, crp79
  Cap Binding Complex (CBC) = complex of NCBP2 (cbc2), cbc1
  UPF1:eRF3 Complex on Translated mRNA = complex of UPF1, Translated mRNA Complex with Premature Termination Codon Not Preceding Exon Junction
References, PMID: 21029861, 16622410, 18447580, 18256688, 18447585, 18230761

Members (110): cbc1, cbc2, crp79, pab1, rnp24, rpl1001, rpl1002, rpl101, rpl1101, rpl1102, rpl1201, rpl1202, rpl13, rpl14, rpl15, rpl1502, rpl1601, rpl1602, rpl1702, rpl1801, rpl1802, rpl1902, rpl2001, rpl2002, rpl2101, rpl2102, rpl2301, rpl2302, rpl2401, rpl2502, rpl26, rpl2702, rpl2801, rpl2802, rpl29, rpl3001, rpl301, rpl302, rpl31, rpl3201, rpl35, rpl35a, rpl3601, rpl3602, rpl3702, rpl3703, rpl3801, rpl39, rpl402, rpl42, rpl44, rpl502, rpl6, rpl701, rpl8, rpl801, rpl802, rpl803, rpl901, rpp0, rpp101, rpp102, rpp203, rps001, rps1002, rps101, rps1101, rps1102, rps1201, rps13, rps1401, rps1402, rps1501, rps1502, rps1601, rps1602, rps1701, rps1702, rps1801, rps1802, rps1901, rps2, rps20, rps21, rps2201, rps2202, rps23, rps2302, rps2401, rps2402, rps2501, rps2602, rps27, rps2801, rps2802, rps29, rps3, rps401, rps402, rps403, rps5, rps502, rps602, rps7, rps802, rps901, sup35, sup45, tif471, upf1

Pathway: Nonsense Mediated Decay (NMD) independent of the Exon Junction Complex (EJC)
Reactome R-SPO-975956

Parent pathway: Nonsense-Mediated Decay (NMD)

References, PMID: 19859661, 17352659, 17671086, 18447580, 20795950, 18256688, 18447585, 17531985, 19359157